Peptidoglycan biosynthesis in Candidatus Aquirickettsiella gammari

Class: Cell wall biogenesis. Proteins placed by automatic annotation (unreviewed entries).

Member: D-alanine--D-alanine ligase (EC 6.3.2.4). Genes: ddl (CFE62_001930, A0A370CJC6)
  2 D-alanine + ATP = D-alanyl-D-alanine + ADP + phosphate + H(+) [RHEA:11224]
Member: UDP-N-acetylmuramate dehydrogenase (EC 1.3.1.98). Genes: murB (CFE62_004795, A0A370CII1)
  UDP-N-acetyl-alpha-D-muramate + NADP(+) = UDP-N-acetyl-3-O-(1-carboxyvinyl)-alpha-D-glucosamine + NADPH + H(+) [RHEA:12248]
Member: glutamate racemase (EC 5.1.1.3). Genes: murI (CFE62_003995, A0A370CHN4)
  L-glutamate = D-glutamate [RHEA:12813]
Member: UDP-N-acetylmuramoyl-L-alanine--D-glutamate ligase (EC 6.3.2.9). Genes: murD (CFE62_004780, A0A370CH24)
  UDP-N-acetyl-alpha-D-muramoyl-L-alanine + D-glutamate + ATP = UDP-N-acetyl-alpha-D-muramoyl-L-alanyl-D-glutamate + ADP + phosphate + H(+) [RHEA:16429]
Member: UDP-N-acetylglucosamine 1-carboxyvinyltransferase (EC 2.5.1.7). Genes: murA (CFE62_003900, A0A370CIK0)
  phosphoenolpyruvate + UDP-N-acetyl-alpha-D-glucosamine = UDP-N-acetyl-3-O-(1-carboxyvinyl)-alpha-D-glucosamine + phosphate [RHEA:18681]
Member: UDP-N-acetylmuramate--L-alanine ligase (EC 6.3.2.8). Genes: murC (CFE62_004790, A0A370CHJ5)
  UDP-N-acetyl-alpha-D-muramate + L-alanine + ATP = UDP-N-acetyl-alpha-D-muramoyl-L-alanine + ADP + phosphate + H(+) [RHEA:23372]
Member: UDP-N-acetylmuramoyl-L-alanyl-D-glutamate--2,6-diaminopimelate ligase (EC 6.3.2.13). Genes: murE (CFE62_006400, A0A370CFL4)
  UDP-N-acetyl-alpha-D-muramoyl-L-alanyl-D-glutamate + meso-2,6-diaminopimelate + ATP = UDP-N-acetyl-alpha-D-muramoyl-L-alanyl-gamma-D-glutamyl-meso-2,6-diaminopimelate + ADP + phosphate + H(+) [RHEA:23676]
Member: peptidoglycan glycosyltransferase (EC 2.4.99.28). Genes: mrdB (CFE62_005715, A0A370CGB0), ftsW (CFE62_004785, A0A370CH26), CFE62_002775 (A0A370CJG0)
  [GlcNAc-(1->4)-Mur2Ac(oyl-L-Ala-gamma-D-Glu-L-Lys-D-Ala-D-Ala)](n)-di-trans,octa-cis-undecaprenyl diphosphate + beta-D-GlcNAc-(1->4)-Mur2Ac(oyl-L-Ala-gamma-D-Glu-L-Lys-D-Ala-D-Ala)-di-trans,octa-cis-undecaprenyl diphosphate = [GlcNAc-(1->4)-Mur2Ac(oyl-L-Ala-gamma-D-Glu-L-Lys-D-Ala-D-Ala)](n+1)-di-trans,octa-cis-undecaprenyl diphosphate + di-trans,octa-cis-undecaprenyl diphosphate + H(+) [RHEA:23708]
Member: UDP-N-acetylmuramoyl-tripeptide--D-alanyl-D-alanine ligase (EC 6.3.2.10). Genes: murF (CFE62_006300, A0A370CHB5)
  D-alanyl-D-alanine + UDP-N-acetyl-alpha-D-muramoyl-L-alanyl-gamma-D-glutamyl-meso-2,6-diaminopimelate + ATP = UDP-N-acetyl-alpha-D-muramoyl-L-alanyl-gamma-D-glutamyl-meso-2,6-diaminopimeloyl-D-alanyl-D-alanine + ADP + phosphate + H(+) [RHEA:28374]
Member: phospho-N-acetylmuramoyl-pentapeptide-transferase (EC 2.7.8.13). Genes: mraY (CFE62_006295, A0A370CFR6)
  UDP-N-acetyl-alpha-D-muramoyl-L-alanyl-gamma-D-glutamyl-meso-2,6-diaminopimeloyl-D-alanyl-D-alanine + di-trans,octa-cis-undecaprenyl phosphate = di-trans,octa-cis-undecaprenyl diphospho-N-acetyl-alpha-D-muramoyl-L-alanyl-D-glutamyl-meso-2,6-diaminopimeloyl-D-alanyl-D-alanine + UMP [RHEA:28386]
Member: undecaprenyldiphospho-muramoylpentapeptide beta-N-acetylglucosaminyltransferase (EC 2.4.1.227). Genes: murG (CFE62_000095, A0A370CJN7)
  di-trans,octa-cis-undecaprenyl diphospho-N-acetyl-alpha-D-muramoyl-L-alanyl-D-glutamyl-meso-2,6-diaminopimeloyl-D-alanyl-D-alanine + UDP-N-acetyl-alpha-D-glucosamine = di-trans,octa-cis-undecaprenyl diphospho-[N-acetyl-alpha-D-glucosaminyl-(1->4)]-N-acetyl-alpha-D-muramoyl-L-alanyl-D-glutamyl-meso-2,6-diaminopimeloyl-D-alanyl-D-alanine + UDP + H(+) [RHEA:31227]
Other members. Genes: CFE62_005625 (A0A370CG78), CFE62_005710 (A0A370CGA9), CFE62_002190 (A0A370CIS2), ftsI (CFE62_000815, A0A370CJB9), mviN (CFE62_000595, A0A370CK00), CFE62_000120 (A0A370CLM0)
